Peptidoglycan recycling in Stenotrophomonas panacihumi

Class: Cell wall biogenesis. Proteins placed by automatic annotation (unreviewed entries).

Member: anhydro-N-acetylmuramic acid kinase (EC 2.7.1.170). Genes: anmK (ARC20_15180, A0A0R0ABD7)
  1,6-anhydro-N-acetyl-beta-muramate + ATP + H2O = N-acetyl-D-muramate 6-phosphate + ADP + H(+) [RHEA:24952]
Member: UDP-N-acetylmuramate L-alanyl-gamma-D-glutamyl-meso-2,6-diaminoheptanedioate ligase (EC 6.3.2.45). Genes: mpl (ARC20_14390, A0A0R0AAB2)
  UDP-N-acetyl-alpha-D-muramate + L-alanyl-gamma-D-glutamyl-meso-2,6-diaminopimelate + ATP = UDP-N-acetyl-alpha-D-muramoyl-L-alanyl-gamma-D-glutamyl-meso-2,6-diaminopimelate + ADP + phosphate + H(+) [RHEA:29563]
Other members. Genes: nagZ (ARC20_04800, A0A0R0APX1)
